Cell cycle organisation > cell cycle control > cyclin-dependent regulation > cyclin-dependent protein kinase complex > catalytic component CDKF
Cardamine hirsuta, MapMan bin assignment (PLAZA 5.0)

Identifier: 13.1.1.2.6
Parent bin: Cell cycle organisation > cell cycle control > cyclin-dependent regulation > cyclin-dependent protein kinase complex

Genes assigned to this bin (1):
- CARHR236710
